Pathway: tramadol pharmacodynamics pathway
Species: Sus scrofa
Database: Rat Genome Database Pathway Ontology annotations
Description: The pathway of tramadol-target interaction and of the biochemical or physiological responses to drug. Tramadol is an analgesic used for the treatment of pain. The drug and its o-desmethyl metabolite are weak, but selective opiate receptor 3 (OP3) agonists. Genetic variations can cause differences in the response of the organism to the drug.
Identifier: PW:0001100
Parent terms: is a tramadol drug pathway
Evidence codes: ISO sequence orthology

Genes annotated directly: ISO from SMPDB (30):
- ATP1A3 (ATPase Na+/K+ transporting subunit alpha 3)
- KCNIP2 (potassium voltage-gated channel interacting protein 2)
- CHRNB2 (cholinergic receptor nicotinic beta 2 subunit)
- FXYD2 (FXYD domain containing ion transport regulator 2)
- CACNA2D2 (calcium voltage-gated channel auxiliary subunit alpha2delta 2)
- GRIN1 (glutamate ionotropic receptor NMDA type subunit 1)
- ATP1B2 (ATPase Na+/K+ transporting subunit beta 2)
- SCN10A (sodium voltage-gated channel alpha subunit 10)
- PCSK2 (proprotein convertase subtilisin/kexin type 2)
- ATP1B1 (ATPase Na+/K+ transporting subunit beta 1)
- CACNB1 (calcium voltage-gated channel auxiliary subunit beta 1)
- CHRNA4 (cholinergic receptor nicotinic alpha 4 subunit)
- SLC6A4 (solute carrier family 6 member 4)
- SLC6A3 (solute carrier family 6 member 3)
- ATP1A4 (ATPase Na+/K+ transporting subunit alpha 4)
- ATP1A2 (ATPase Na+/K+ transporting subunit alpha 2)
- DRD1 (dopamine receptor D1)
- ATP1B3 (ATPase Na+/K+ transporting subunit beta 3)
- ADRA1A (adrenoceptor alpha 1A)
- CACNA1A (calcium voltage-gated channel subunit alpha1 A)
- POMC (proopiomelanocortin)
- OPRM1 (opioid receptor mu 1)
- KCND2 (potassium voltage-gated channel subfamily D member 2)
- HTR1A (5-hydroxytryptamine receptor 1A)
- SCN1B (sodium voltage-gated channel beta subunit 1)
- ATP1A1 (ATPase Na+/K+ transporting subunit alpha 1)
- GRIN3A (glutamate ionotropic receptor NMDA type subunit 3A)
- SLC6A2 (solute carrier family 6 member 2)
- GRIN2A (glutamate ionotropic receptor NMDA type subunit 2A)
- ATP1B4 (ATPase Na+/K+ transporting family member beta 4)
